One subsystem of 7962 (GEMsforTrophicLevels), a genome-scale metabolic model of Cyprinus carpio: 137 reactions and 1969 genes (part 1 of 3).

1. HMR_0024
   fatty acid-ligands + PPARA -> activation-ppara  (nucleus)
   Genes: ((ENSCCRG00000009141 or ENSCCRG00000030840) and ENSCCRG00000032587 and ENSCCRG00000035577) or ((ENSCCRG00000018810 or ENSCCRG00000045531 or ENSCCRG00000048675) and (ENSCCRG00000016131 or ENSCCRG00000016192) and (ENSCCRG00000009714 or ENSCCRG00000014713 or ENSCCRG00000021456 or ENSCCRG00000033339)) or ((ENSCCRG00000007088 or ENSCCRG00000019911 or ENSCCRG00000028802 or ENSCCRG00000037025) and ENSCCRG00000032587) or ((ENSCCRG00000009141 or ENSCCRG00000030840) and (ENSCCRG00000007088 or ENSCCRG00000019911 or ENSCCRG00000028802 or ENSCCRG00000037025)) or ((ENSCCRG00000009141 or ENSCCRG00000030840) and (ENSCCRG00000007088 or ENSCCRG00000019911 or ENSCCRG00000028802 or ENSCCRG00000037025) and ENSCCRG00000032587) or ENSCCRG00000000271 or ENSCCRG00000000379 or ENSCCRG00000000393 or ENSCCRG00000002251 or ENSCCRG00000003729 or ENSCCRG00000003871 or ENSCCRG00000004918 or ENSCCRG00000005316 or LOC109054790 or ENSCCRG00000006534 or LOC109095905 or ENSCCRG00000007861 or ENSCCRG00000008564 or ENSCCRG00000008572 or ENSCCRG00000009403 or ENSCCRG00000009413 or LOC109073564 or ENSCCRG00000011013 or ENSCCRG00000011147 or LOC109054741 or ENSCCRG00000014876 or ENSCCRG00000015279 or ENSCCRG00000018098 or ENSCCRG00000018289 or ENSCCRG00000018378 or ENSCCRG00000020112 or LOC109077027 or ENSCCRG00000021945 or ENSCCRG00000024493 or LOC109073735 or ENSCCRG00000024819 or ENSCCRG00000025853 or ENSCCRG00000027139 or ENSCCRG00000029181 or ENSCCRG00000029475 or LOC109095519 or ENSCCRG00000030752 or ENSCCRG00000031671 or ENSCCRG00000034044 or ENSCCRG00000035265 or ENSCCRG00000037151 or ENSCCRG00000039759 or LOC109067017 or ENSCCRG00000040198 or ENSCCRG00000041070 or LOC109047861 or ENSCCRG00000044283 or ENSCCRG00000045819 or ENSCCRG00000045975 or ENSCCRG00000048751 or ENSCCRG00000050949 or ENSCCRG00000051567 or ENSCCRG00000052072 or ENSCCRG00000052726

2. Carboxylesterase, EC 3.1.1.1, 3.1.1.84, 3.1.1.56
   cocaine + H2O -> benzoate + ecgonine-methyl ester + H+  (cytosol)
   Genes: ENSCCRG00000004558 or ENSCCRG00000011276 or ENSCCRG00000014513 or ENSCCRG00000015847 or ENSCCRG00000015852 or ENSCCRG00000015898 or ENSCCRG00000019518 or ENSCCRG00000020748 or ENSCCRG00000027479 or ENSCCRG00000037113 or ENSCCRG00000040355 or ENSCCRG00000040367 or ENSCCRG00000042705 or ENSCCRG00000044780

3. HMR_8645, EC 3.1.1.84
   cocaine + H2O -> benzoate + ecgonine-methyl ester + H+  (endoplasmic reticulum)
   Genes: ENSCCRG00000011276 or ENSCCRG00000019518 or ENSCCRG00000020748 or ENSCCRG00000027479 or ENSCCRG00000037113 or ENSCCRG00000040355 or ENSCCRG00000040367 or ENSCCRG00000042705 or ENSCCRG00000044780

4. HMR_1404
   8-peroxy-docosahexaenoate + H+ <-> DHA + O2-  (cytosol)
   Evidence: PMID 10694406

5. HMR_1403
   7-peroxy-docosahexaenoate + H+ <-> DHA + O2-  (cytosol)
   Evidence: PMID 10694406

6. HMR_1405
   DHA + O2- -> 10-peroxy-docosahexaenoate + H+  (cytosol)
   Evidence: PMID 10694406

7. HMR_1415
   10-peroxy-docosahexaenoate + ascorbate + O2 -> 14-hydroperoxy-H4-neuroprostane + monodehydroascorbate  (cytosol)
   Evidence: PMID 12088281, 10694406

8. HMR_1428
   14-hydroperoxy-H4-neuroprostane + ascorbate <-> 14-hydroxy-E4-neuroprostane + dehydroascorbic acid + H2O  (cytosol)
   Evidence: PMID 12088281, 10694406

9. HMR_1420
   7-hydroperoxy-H4-neuroprostane + ascorbate <-> 7-hydroxy-E4-neuroprostane + dehydroascorbic acid + H2O  (cytosol)
   Evidence: PMID 10694406, 12088281

10. HMR_1421
   7-hydroperoxy-H4-neuroprostane + ascorbate <-> 7-hydroxy-D4-neuroprostane + dehydroascorbic acid + H2O  (cytosol)
   Evidence: PMID 12088281, 10694406

11. HMR_1422
   10-hydroperoxy-H4-neuroprostane + ascorbate <-> 10-hydroxy-E4-neuroprostane + dehydroascorbic acid + H2O  (cytosol)
   Evidence: PMID 12088281, 10694406

12. HMR_1423
   10-hydroperoxy-H4-neuroprostane + ascorbate <-> 10-hydroxy-D4-neuroprostane + dehydroascorbic acid + H2O  (cytosol)
   Evidence: PMID 12088281, 10694406

13. HMR_1424
   11-hydroperoxy-H4-neuroprostane + ascorbate <-> 11-hydroxy-E4-neuroprostane + dehydroascorbic acid + H2O  (cytosol)
   Evidence: PMID 10694406, 12088281

14. HMR_1425
   11-hydroperoxy-H4-neuroprostane + ascorbate <-> 11-hydroxy-D4-neuroprostane + dehydroascorbic acid + H2O  (cytosol)
   Evidence: PMID 12088281, 10694406

15. HMR_1426
   13-hydroperoxy-H4-neuroprostane + ascorbate <-> 13-hydroxy-E4-neuroprostane + dehydroascorbic acid + H2O  (cytosol)
   Evidence: PMID 12088281, 10694406

16. HMR_1429
   14-hydroperoxy-H4-neuroprostane + ascorbate <-> 14-hydroxy-D4-neuroprostane + dehydroascorbic acid + H2O  (cytosol)
   Evidence: PMID 12088281, 10694406

17. HMR_1432
   20-hydroperoxy-H4-neuroprostane + ascorbate <-> 20-hydroxy-D4-neuroprostane + dehydroascorbic acid + H2O  (cytosol)
   Evidence: PMID 12088281, 10694406

18. HMR_1433
   20-hydroperoxy-H4-neuroprostane + ascorbate <-> 20-hydroxy-E4-neuroprostane + dehydroascorbic acid + H2O  (cytosol)
   Evidence: PMID 12088281, 10694406

19. HMR_9542, EC 1.14.17.3
   dehydroascorbic acid + H2O + peptidylamidoglycolate <-> ascorbate + O2 + peptidylglycine  (cytosol)
   Genes: ENSCCRG00000003183 or ENSCCRG00000009425

20. HMR_1406
   11-peroxy-docosahexaenoate + H+ <-> DHA + O2-  (cytosol)
   Evidence: PMID 10694406

21. HMR_1407
   14-peroxy-docosahexaenoate + H+ <-> DHA + O2-  (cytosol)
   Evidence: PMID 10694406

22. HMR_1408
   16-peroxy-docosahexaenoate + H+ <-> DHA + O2-  (cytosol)
   Evidence: PMID 10694406

23. HMR_1409
   17-peroxy-docosahexaenoate + H+ <-> DHA + O2-  (cytosol)
   Evidence: PMID 10694406

24. HMR_1410
   2 DHA + 3 O2 -> 11-peroxy-docosahexaenoate + 4-hydroperoxy-H4-neuroprostane + H+  (cytosol)
   Evidence: PMID 12088281, 10694406

25. HMR_1418
   4-hydroperoxy-H4-neuroprostane + 2 H+ <-> 4-hydroxy-D4-neuroprostane + H2O  (cytosol)
   Evidence: PMID 12088281, 10694406

26. HMR_1419
   4-hydroperoxy-H4-neuroprostane + 2 H+ <-> 4-hydroxy-E4-neuroprostane + H2O  (cytosol)
   Evidence: PMID 12088281, 10694406

27. HMR_1411
   2 DHA + 3 O2 -> 11-peroxy-docosahexaenoate + 7-hydroperoxy-H4-neuroprostane + H+  (cytosol)
   Evidence: PMID 12088281, 10694406

28. HMR_1412
   2 DHA + 3 O2 -> 10-hydroperoxy-H4-neuroprostane + 14-peroxy-docosahexaenoate + H+  (cytosol)
   Evidence: PMID 12088281, 10694406

29. HMR_1413
   2 DHA + 3 O2 -> 11-hydroperoxy-H4-neuroprostane + 7-peroxy-docosahexaenoate + H+  (cytosol)
   Evidence: PMID 12088281, 10694406

30. HMR_1414
   2 DHA + 3 O2 -> 13-hydroperoxy-H4-neuroprostane + 17-peroxy-docosahexaenoate + H+  (cytosol)
   Evidence: PMID 12088281, 10694406

31. HMR_1427
   13-hydroperoxy-H4-neuroprostane + 2 H+ <-> 13-hydroxy-D4-neuroprostane + H2O  (cytosol)
   Evidence: PMID 12088281, 10694406

32. HMR_1416
   2 DHA + 3 O2 -> 14-peroxy-docosahexaenoate + 17-hydroperoxy-H4-neuroprostane + H+  (cytosol)
   Evidence: PMID 12088281, 10694406

33. HMR_1430
   17-hydroperoxy-H4-neuroprostane + 2 H+ <-> 17-hydroxy-E4-neuroprostane + H2O  (cytosol)
   Evidence: PMID 12088281, 10694406

34. HMR_1431
   17-hydroperoxy-H4-neuroprostane + 2 H+ <-> 17-hydroxy-D4-neuroprostane + H2O  (cytosol)
   Evidence: PMID 12088281, 10694406

35. HMR_1417
   2 DHA + 3 O2 -> 16-peroxy-docosahexaenoate + 20-hydroperoxy-H4-neuroprostane + H+  (cytosol)
   Evidence: PMID 12088281, 10694406

36. HMR_9464, EC 3.2.1.3, 3.2.1.10
   dextrin + H2O -> dextrin(n-1) + glucose  (cytosol)
   Genes: ENSCCRG00000010106 or ENSCCRG00000011719 or ENSCCRG00000012337 or ENSCCRG00000016807 or LOC109113428 or ENSCCRG00000022770 or ENSCCRG00000027757 or ENSCCRG00000030281 or ENSCCRG00000030310 or ENSCCRG00000031922 or ENSCCRG00000033891 or ENSCCRG00000035102 or ENSCCRG00000035170 or ENSCCRG00000036257 or ENSCCRG00000043521 or ENSCCRG00000047061 or ENSCCRG00000052217 or ENSCCRG00000052327

37. HMR_9465, EC 3.2.1.10
   H2O + isomaltose -> 2 glucose  (extracellular)
   Genes: LOC109113428 or ENSCCRG00000031922
   Evidence: PMID 17194452

38. HMR_9466, EC 2.7.1.-
   1-deoxy-1-(N6-lysino)-D-fructose + ATP <-> ADP + fructoselysine-3-phosphate + H+  (cytosol)
   Genes: LOC109048609 or ENSCCRG00000017524 or LOC109103851 or ENSCCRG00000021813 or ENSCCRG00000030593 or ENSCCRG00000032270
   Evidence: PMID 11016445

39. HMR_9467, EC 2.7.1.-
   ADP + fructoseglycine-ketone-3-phosphate + H+ <-> ATP + fructoseglycine  (cytosol)
   Genes: LOC109048609 or ENSCCRG00000017524 or LOC109103851 or ENSCCRG00000021813 or ENSCCRG00000030593 or ENSCCRG00000032270
   Evidence: PMID 11016445

40. HMR_9468, EC 3.4.24.16
   H2O + neurotensin -> neurotensin 1-10 + neurotensin 11-13  (cytosol)
   Genes: ENSCCRG00000004075 or ENSCCRG00000004300
   Evidence: PMID 11284698, 9257187, 8869556

41. HMR_9469, EC 3.4.24.15
   dynorphin A-(1-8) + H2O -> dynorphin A-(1-5) + dynorphin A-(6-8)  (cytosol)
   Genes: ENSCCRG00000004327 or ENSCCRG00000042147
   Evidence: PMID 11284698, 8373360

42. HMR_9470, EC 1.1.1.14
   H+ + L-sorbose + NADH <-> L-iditol + NAD+  (cytosol)
   Genes: sord
   Evidence: PMID 6870831

43. HMR_9471, EC 3.1.4.37
   2,3-cyclic-UMP + H2O -> 3-UMP + H+  (cytosol)
   Genes: ENSCCRG00000006579 or ENSCCRG00000043635
   Evidence: PMID 12225906

44. HMR_9472, EC 3.4.14.9
   H2O + neuromedin B -> neuromedin B(1-3) + neuromedin B(4-10)  (cytosol)
   Genes: ENSCCRG00000013322 or ENSCCRG00000020439 or ENSCCRG00000020478
   Evidence: PMID 12038963

45. HMR_9473, EC 3.4.17.1, 3.4.17.5
   H2O + neuromedin N -> leucine + neuromedin N(1-4)  (cytosol)
   Genes: ENSCCRG00000021626 or ENSCCRG00000025216 or ENSCCRG00000036274 or ENSCCRG00000046612 or ENSCCRG00000047559 or ENSCCRG00000051930 or ENSCCRG00000051979
   Evidence: PMID 1309362

46. HMR_9474, EC 2.1.1.6
   hippurate + SAM -> H+ + O-methylhippurate + SAH  (cytosol)
   Genes: ENSCCRG00000025764 or ENSCCRG00000026874 or ENSCCRG00000027212 or ENSCCRG00000032640 or ENSCCRG00000041893 or ENSCCRG00000049280 or ENSCCRG00000052635
   Evidence: PMID 4436409

47. HMR_9476, EC 3.4.19.6
   H2O + TRH -> 5-oxoproline + histidyl-prolinamide  (cytosol)
   Genes: ENSCCRG00000011405 or ENSCCRG00000016835 or ENSCCRG00000022041 or ENSCCRG00000023533 or ENSCCRG00000037507 or ENSCCRG00000039994 or ENSCCRG00000039999 or ENSCCRG00000052189
   Evidence: PMID 10491199

48. HMR_9478, EC 3.4.15.-
   beta-casomorphin + H2O -> beta-casomorphin (1-6) + isoleucine  (cytosol)
   Genes: ENSCCRG00000015131 or ENSCCRG00000015152
   Evidence: PMID 10969042, 11815627

49. HMR_9479, EC 3.4.15.-
   H2O + neocasomorphin -> isoleucine + neocasomorphin (1-5)  (cytosol)
   Genes: ENSCCRG00000015131 or ENSCCRG00000015152
   Evidence: PMID 10969042, 11815627

50. HMR_9480, EC 3.4.15.-
   apelin-13 + H2O -> apelin-(1-12) + phenylalanine  (cytosol)
   Genes: ENSCCRG00000015131 or ENSCCRG00000015152
   Evidence: PMID 11815627, 10969042, 11384769

51. HMR_9482, EC 3.4.17.1, 3.4.17.5
   H2O + kinetensin -> kinetensin 1-8 + leucine  (cytosol)
   Genes: ENSCCRG00000021626 or ENSCCRG00000025216 or ENSCCRG00000036274 or ENSCCRG00000046612 or ENSCCRG00000047559 or ENSCCRG00000051930 or ENSCCRG00000051979
   Evidence: PMID 1800960

52. HMR_9483, EC 3.4.21.59
   2 H2O + kinetensin -> kinetensin 1-3 + kinetensin 4-8 + leucine  (extracellular)
   Genes: ENSCCRG00000007754 or ENSCCRG00000008182 or ENSCCRG00000011928 or ENSCCRG00000018483 or ENSCCRG00000018530 or ENSCCRG00000020657 or LOC109045197 or ENSCCRG00000022188 or ENSCCRG00000022621 or ENSCCRG00000023587 or LOC109079944 or LOC109110355 or ENSCCRG00000031367 or ENSCCRG00000032710 or ENSCCRG00000036530 or ENSCCRG00000037376 or ENSCCRG00000037378 or ENSCCRG00000039686 or ENSCCRG00000040571 or ENSCCRG00000043547 or ENSCCRG00000047059 or ENSCCRG00000047060 or ENSCCRG00000048793 or ENSCCRG00000050872 or ENSCCRG00000050894
   Evidence: PMID 1800960

53. HMR_9484, EC 3.6.1.17
   H2O + P1,P4-bis(5-guanosyl)-tetraphosphate -> GMP + GTP + 2 H+  (cytosol)
   Genes: ENSCCRG00000003643 or nudt2

54. HMR_9487, EC 2.4.2.30
   (ADP-D-ribosyl)n+1-acceptor + NAD+ <-> (ADP-D-ribosyl)n-acceptor + H+ + nicotinamide  (cytosol)
   Genes: ((ENSCCRG00000015822 or ENSCCRG00000033395) and (ENSCCRG00000016283 or ENSCCRG00000033635 or ENSCCRG00000050090)) or ENSCCRG00000002364 or ENSCCRG00000002369 or LOC109110100 or ENSCCRG00000004880 or ENSCCRG00000005507 or ENSCCRG00000007766 or ENSCCRG00000009023 or ENSCCRG00000010825 or ENSCCRG00000011370 or ENSCCRG00000011373 or ENSCCRG00000013746 or ENSCCRG00000015635 or ENSCCRG00000016895 or ENSCCRG00000017018 or ENSCCRG00000023927 or ENSCCRG00000023959 or ENSCCRG00000024064 or ENSCCRG00000024074 or ENSCCRG00000024545 or ENSCCRG00000024918 or LOC122142414 or ENSCCRG00000025461 or ENSCCRG00000025634 or ENSCCRG00000031123 or ENSCCRG00000032771 or ENSCCRG00000034108 or ENSCCRG00000035445 or ENSCCRG00000035481 or ENSCCRG00000035482 or ENSCCRG00000035484 or ENSCCRG00000038094 or ENSCCRG00000038744 or ENSCCRG00000038838 or ENSCCRG00000038869 or ENSCCRG00000038924 or ENSCCRG00000038993 or ENSCCRG00000043122 or ENSCCRG00000044356 or ENSCCRG00000044366 or ENSCCRG00000044543 or ENSCCRG00000045314 or ENSCCRG00000047886 or ENSCCRG00000050186 or ENSCCRG00000050189 or ENSCCRG00000050194

55. HMR_9490, EC 3.1.2.15
   H2O + ubiquitin C terminal thiolester -> H+ + thiol + ubiquitin  (cytosol)
   Genes: ENSCCRG00000000248 or ENSCCRG00000001614 or ENSCCRG00000001858 or ENSCCRG00000003689 or ENSCCRG00000004837 or ENSCCRG00000005338 or ENSCCRG00000005390 or ENSCCRG00000005540 or ENSCCRG00000005548 or ENSCCRG00000006524 or ENSCCRG00000007443 or ENSCCRG00000007680 or ENSCCRG00000008215 or ENSCCRG00000008878 or LOC109102691 or ENSCCRG00000010258 or ENSCCRG00000010266 or ENSCCRG00000010830 or ENSCCRG00000011767 or ENSCCRG00000011855 or ENSCCRG00000011860 or ENSCCRG00000011947 or ENSCCRG00000013025 or ENSCCRG00000013303 or ENSCCRG00000013519 or ENSCCRG00000013772 or ENSCCRG00000013973 or ENSCCRG00000013998 or ENSCCRG00000014365 or ENSCCRG00000016476 or ENSCCRG00000017319 or ENSCCRG00000017397 or ENSCCRG00000017626 or ENSCCRG00000018473 or ENSCCRG00000018791 or ENSCCRG00000019023 or ENSCCRG00000019422 or ENSCCRG00000019426 or ENSCCRG00000020046 or ENSCCRG00000020193 or ENSCCRG00000022493 or ENSCCRG00000022679 or ENSCCRG00000024055 or ENSCCRG00000024629 or ENSCCRG00000026057 or ENSCCRG00000026863 or ENSCCRG00000027995 or ENSCCRG00000028872 or ENSCCRG00000029085 or ENSCCRG00000031100 or ENSCCRG00000031305 or ENSCCRG00000031974 or ENSCCRG00000032177 or ENSCCRG00000032337 or ENSCCRG00000032907 or ENSCCRG00000033180 or ENSCCRG00000033287 or ENSCCRG00000033705 or LOC109112595 or ENSCCRG00000034226 or ENSCCRG00000035056 or ENSCCRG00000035399 or ENSCCRG00000035662 or ENSCCRG00000035940 or ENSCCRG00000035997 or ENSCCRG00000036474 or ENSCCRG00000036876 or ENSCCRG00000037471 or ENSCCRG00000038925 or ENSCCRG00000039550 or ENSCCRG00000040013 or ENSCCRG00000042404 or ENSCCRG00000042969 or ENSCCRG00000042985 or ENSCCRG00000043673 or ENSCCRG00000045457 or ENSCCRG00000045693 or ENSCCRG00000046203 or ENSCCRG00000046625 or ENSCCRG00000047384 or ENSCCRG00000048309 or ENSCCRG00000048357 or ENSCCRG00000048442 or ENSCCRG00000048591 or ENSCCRG00000049213 or ENSCCRG00000050303 or ENSCCRG00000050364 or ENSCCRG00000050501 or ENSCCRG00000051595

56. HMR_9491, EC 6.3.2.19
   [protein]-L-lysine + ATP + ubiquitin -> [protein]-N-ubiquityllysine + AMP + PPi  (cytosol)
   Genes: ((ENSCCRG00000030924 or ENSCCRG00000030970) and (ENSCCRG00000012322 or ENSCCRG00000030980)) or ((ENSCCRG00000000370 or ENSCCRG00000001245) and ENSCCRG00000046535) or ((ENSCCRG00000017828 or ENSCCRG00000032189) and ENSCCRG00000040598) or ENSCCRG00000000142 or ENSCCRG00000000252 or ENSCCRG00000000321 or ENSCCRG00000000842 or ENSCCRG00000000881 or ENSCCRG00000001183 or ENSCCRG00000001203 or ENSCCRG00000001240 or ENSCCRG00000001337 or ENSCCRG00000001383 or ENSCCRG00000001504 or ENSCCRG00000001546 or ENSCCRG00000001597 or ENSCCRG00000001719 or ENSCCRG00000001769 or ENSCCRG00000002006 or ENSCCRG00000002050 or ENSCCRG00000002087 or ENSCCRG00000002140 or ENSCCRG00000002187 or ENSCCRG00000002203 or ENSCCRG00000002206 or ENSCCRG00000002412 or ENSCCRG00000002688 or LOC109109439 or ENSCCRG00000002860 or ENSCCRG00000003235 or ENSCCRG00000003416 or ENSCCRG00000003515 or ENSCCRG00000003681 or ENSCCRG00000004233 or ENSCCRG00000004236 or ENSCCRG00000004314 or ENSCCRG00000004770 or ENSCCRG00000004809 or ENSCCRG00000004982 or ENSCCRG00000005015 or ENSCCRG00000005301 or ENSCCRG00000005311 or ENSCCRG00000005386 or ENSCCRG00000005558 or ENSCCRG00000005623 or ENSCCRG00000005742 or ENSCCRG00000005854 or ENSCCRG00000005885 or ENSCCRG00000005976 or ENSCCRG00000006152 or ENSCCRG00000006373 or ENSCCRG00000006398 or ENSCCRG00000006630 or ENSCCRG00000006695 or shprh or LOC109112346 or ENSCCRG00000007542 or ENSCCRG00000007871 or ENSCCRG00000007903 or ENSCCRG00000007960 or ENSCCRG00000007991 or ENSCCRG00000008162 or ENSCCRG00000008478 or ENSCCRG00000008928 or ENSCCRG00000009113 or ENSCCRG00000009139 or ENSCCRG00000009250 or ENSCCRG00000009660 or ENSCCRG00000009783 or ENSCCRG00000009828 or ENSCCRG00000010128 or ENSCCRG00000010593 or ENSCCRG00000010804 or ENSCCRG00000010817 or ENSCCRG00000010824 or ENSCCRG00000011085 or ENSCCRG00000011311 or ENSCCRG00000011312 or ENSCCRG00000011340 or LOC109111636 or ENSCCRG00000011460 or ENSCCRG00000011613 or ENSCCRG00000011686 or ENSCCRG00000012065 or ENSCCRG00000012219 or ENSCCRG00000012480 or ENSCCRG00000012963 or ENSCCRG00000012999 or ENSCCRG00000013141 or ENSCCRG00000013252 or ENSCCRG00000013483 or ENSCCRG00000014047 or ENSCCRG00000014146 or ENSCCRG00000014590 or ENSCCRG00000014647 or ENSCCRG00000014666 or ENSCCRG00000014769 or ENSCCRG00000014773 or ENSCCRG00000014923 or ube2t or ENSCCRG00000015072 or ENSCCRG00000015175 or ENSCCRG00000015209 or ENSCCRG00000015221 or ENSCCRG00000015451 or ENSCCRG00000015479 or ENSCCRG00000016101 or ENSCCRG00000016217 or ENSCCRG00000016611 or ENSCCRG00000016833 or ENSCCRG00000016864 or ENSCCRG00000016867 or ENSCCRG00000016875 or ENSCCRG00000016935 or ENSCCRG00000016988 or ENSCCRG00000017441 or ENSCCRG00000017601 or ENSCCRG00000017653 or ENSCCRG00000017665 or ENSCCRG00000017963 or ENSCCRG00000017980 or ENSCCRG00000018167 or ENSCCRG00000018174 or ENSCCRG00000018213 or LOC109102529 or ENSCCRG00000018510 or ENSCCRG00000019102 or ENSCCRG00000019161 or ENSCCRG00000019568 or ENSCCRG00000020024 or LOC122140147 or ENSCCRG00000020308 or zmp:0000000662 or ENSCCRG00000020829 or ENSCCRG00000020866 or ENSCCRG00000020989 or ENSCCRG00000021216 or ENSCCRG00000021403 or ENSCCRG00000021409 or ENSCCRG00000021694 or ENSCCRG00000021992 or ENSCCRG00000022032 or ENSCCRG00000022157 or ENSCCRG00000022199 or ENSCCRG00000022352 or ENSCCRG00000022570 or ENSCCRG00000022628 or ENSCCRG00000022882 or ENSCCRG00000022917 or ENSCCRG00000022927 or ENSCCRG00000022969 or ENSCCRG00000023628 or ENSCCRG00000023660 or hecw2b or ENSCCRG00000023840 or ENSCCRG00000024014 or ENSCCRG00000024030 or ENSCCRG00000024242 or ENSCCRG00000024248 or ENSCCRG00000024358 or ENSCCRG00000024361 or ube2o or ENSCCRG00000024426 or ENSCCRG00000024674 or ENSCCRG00000024840 or ENSCCRG00000024990 or ENSCCRG00000025030 or ENSCCRG00000025519 or ENSCCRG00000025607 or ENSCCRG00000025711 or ENSCCRG00000025785 or ENSCCRG00000025881 or ENSCCRG00000026200 or ENSCCRG00000026242 or ENSCCRG00000026429 or ENSCCRG00000026482 or ENSCCRG00000026548 or ENSCCRG00000026873 or ENSCCRG00000027386 or ENSCCRG00000027611 or ENSCCRG00000028164 or ENSCCRG00000028181 or ENSCCRG00000028253 or ENSCCRG00000028286 or ENSCCRG00000028362 or ENSCCRG00000028886 or ENSCCRG00000028897 or ENSCCRG00000028907 or ENSCCRG00000028997 or ENSCCRG00000029128 or toporsa or ENSCCRG00000029494 or ENSCCRG00000029515 or ENSCCRG00000029584 or LOC109071471 or mkrn2 or ENSCCRG00000029644 or ENSCCRG00000029959 or ENSCCRG00000030220 or ENSCCRG00000030588 or ENSCCRG00000030814 or LOC109078870 or ENSCCRG00000031077 or ENSCCRG00000031292 or ENSCCRG00000031467 or ENSCCRG00000032081 or ENSCCRG00000032446 or ENSCCRG00000032557 or ENSCCRG00000032604 or LOC109047965 or ENSCCRG00000032976 or ENSCCRG00000033050 or ENSCCRG00000033080 or ENSCCRG00000033133 or ENSCCRG00000034019 or ENSCCRG00000034301 or LOC109055925 or ENSCCRG00000034796 or ENSCCRG00000034841 or ENSCCRG00000034970 or ENSCCRG00000035087 or ENSCCRG00000035294 or ENSCCRG00000035408 or ENSCCRG00000035433 or ENSCCRG00000035726 or ENSCCRG00000035731 or ENSCCRG00000035738 or ENSCCRG00000035749 or ENSCCRG00000036035 or ENSCCRG00000036038 or ENSCCRG00000036067 or ENSCCRG00000036091 or ENSCCRG00000036301 or ENSCCRG00000036309 or ENSCCRG00000036431 or ENSCCRG00000036543 or ENSCCRG00000036578 or ENSCCRG00000036771 or ENSCCRG00000036966 or ENSCCRG00000037270 or ENSCCRG00000037671 or ENSCCRG00000037898 or ENSCCRG00000037899 or ENSCCRG00000037977 or ENSCCRG00000038085 or LOC109074339 or ENSCCRG00000038615 or ENSCCRG00000038664 or ENSCCRG00000038687 or ENSCCRG00000038733 or ENSCCRG00000038798 or LOC109087352 or ENSCCRG00000039265 or ENSCCRG00000039478 or ENSCCRG00000039631 or ENSCCRG00000039906 or ENSCCRG00000039970 or ENSCCRG00000040202 or ENSCCRG00000040279 or ENSCCRG00000040556 or ENSCCRG00000040713 or ENSCCRG00000040904 or ENSCCRG00000041113 or ENSCCRG00000041217 or ENSCCRG00000041428 or ENSCCRG00000041783 or ENSCCRG00000042097 or ENSCCRG00000042325 or ENSCCRG00000042347 or ENSCCRG00000042506 or ENSCCRG00000042574 or ENSCCRG00000042937 or ENSCCRG00000043545 or ENSCCRG00000043637 or ENSCCRG00000043730 or LOC109075425 or ube3c or ENSCCRG00000044142 or ENSCCRG00000044307 or mul1 or ENSCCRG00000044772 or ENSCCRG00000044995 or ENSCCRG00000045001 or ENSCCRG00000045018 or ENSCCRG00000045647 or ENSCCRG00000045686 or ENSCCRG00000045790 or LOC109089349 or ENSCCRG00000045926 or ENSCCRG00000045932 or ENSCCRG00000046141 or ENSCCRG00000046734 or LOC109099533 or ENSCCRG00000047493 or ENSCCRG00000047512 or ENSCCRG00000047691 or ENSCCRG00000047981 or ENSCCRG00000048034 or ENSCCRG00000048086 or ENSCCRG00000048558 or mylipb or ENSCCRG00000048867 or ENSCCRG00000048938 or ENSCCRG00000049031 or ENSCCRG00000049125 or rnf144b or ENSCCRG00000049236 or ENSCCRG00000049250 or ENSCCRG00000049403 or ENSCCRG00000049444 or ENSCCRG00000049446 or ENSCCRG00000049700 or LOC109062478 or ENSCCRG00000049906 or ENSCCRG00000050397 or ENSCCRG00000050576 or ENSCCRG00000050674 or ENSCCRG00000050788 or ENSCCRG00000051017 or ENSCCRG00000051109 or ENSCCRG00000051120 or ENSCCRG00000051212 or ENSCCRG00000051383 or ENSCCRG00000051435 or ENSCCRG00000051552 or ENSCCRG00000051658 or ENSCCRG00000051835 or ENSCCRG00000051965 or ENSCCRG00000052276 or ENSCCRG00000052290 or ENSCCRG00000052295 or ENSCCRG00000052307 or ENSCCRG00000052352 or ENSCCRG00000052648

57. HMR_9492, EC 5.2.1.8
   peptidylproline-(omega=0) <-> peptidylproline-(omega=180)  (cytosol)
   Genes: ENSCCRG00000000067 or ENSCCRG00000002002 or ENSCCRG00000003653 or ENSCCRG00000003819 or ENSCCRG00000003829 or ppil4 or ENSCCRG00000006820 or ENSCCRG00000007958 or ENSCCRG00000007999 or ENSCCRG00000008796 or ENSCCRG00000009121 or ENSCCRG00000010779 or ENSCCRG00000010842 or fkbp7 or ENSCCRG00000014479 or ENSCCRG00000015168 or ENSCCRG00000017093 or ENSCCRG00000020948 or ENSCCRG00000021071 or ENSCCRG00000021711 or ENSCCRG00000022027 or ENSCCRG00000023050 or ENSCCRG00000023080 or ENSCCRG00000024615 or ENSCCRG00000026787 or ENSCCRG00000030014 or ENSCCRG00000030492 or ENSCCRG00000030497 or ENSCCRG00000030579 or ENSCCRG00000035252 or ENSCCRG00000037808 or ENSCCRG00000041945 or ENSCCRG00000045752 or ENSCCRG00000046373 or ENSCCRG00000047145 or ENSCCRG00000048288 or ENSCCRG00000050951 or ENSCCRG00000051257

58. HMR_9495, EC 2.3.1.48
   CoA + H+ + histone-N6-acetyl-L-lysine <-> acetyl-CoA + histone-L-lysine  (cytosol)
   Genes: ((ENSCCRG00000018810 or ENSCCRG00000045531 or ENSCCRG00000048675) and (ENSCCRG00000016131 or ENSCCRG00000016192)) or ENSCCRG00000000375 or ENSCCRG00000001483 or ENSCCRG00000001678 or ENSCCRG00000002180 or ENSCCRG00000003483 or ENSCCRG00000003591 or ENSCCRG00000007703 or ENSCCRG00000007857 or ENSCCRG00000010315 or ENSCCRG00000011042 or ENSCCRG00000012838 or ENSCCRG00000013229 or ENSCCRG00000013652 or ENSCCRG00000018157 or ENSCCRG00000020264 or ENSCCRG00000021560 or ENSCCRG00000023096 or gtf3c4 or ENSCCRG00000024819 or ENSCCRG00000027159 or ENSCCRG00000029157 or ENSCCRG00000029354 or ENSCCRG00000030752 or ENSCCRG00000031251 or ENSCCRG00000032601 or ENSCCRG00000035201 or ENSCCRG00000035851 or ENSCCRG00000036476 or ENSCCRG00000040891 or ENSCCRG00000042040 or ENSCCRG00000042380 or ENSCCRG00000043309 or ENSCCRG00000045451 or ENSCCRG00000047319 or ENSCCRG00000049768

59. HMR_9527, EC 2.3.1.5
   acetanilide + CoA <-> acetyl-CoA + aniline  (cytosol)
   Genes: ENSCCRG00000000126 or LOC109093152 or ENSCCRG00000007596 or ENSCCRG00000043676

60. HMR_9496, EC 2.3.2.13
   [protein]-L-glutamine + alkylamine -> [protein]-N5-alkylglutamine + NH4+  (cytosol)
   Genes: ENSCCRG00000001204 or ENSCCRG00000003759 or ENSCCRG00000007308 or f13a1b or ENSCCRG00000009599 or ENSCCRG00000012071 or LOC109072704 or ENSCCRG00000012079 or ENSCCRG00000012598 or ENSCCRG00000016190 or ENSCCRG00000016196 or ENSCCRG00000016291 or ENSCCRG00000016557 or ENSCCRG00000017783 or ENSCCRG00000018521 or ENSCCRG00000022683 or ENSCCRG00000022695 or ENSCCRG00000033233 or ENSCCRG00000036183 or ENSCCRG00000038080 or ENSCCRG00000038432 or ENSCCRG00000039291 or LOC109072708 or ENSCCRG00000039313 or ENSCCRG00000045203 or ENSCCRG00000046211

61. HMR_9497, EC 3.6.1.29
   apppA + H2O -> ADP + AMP + 2 H+  (cytosol)
   Genes: ENSCCRG00000018671

62. HMR_9499, EC 3.1.2.22
   H2O + S-palmitoylprotein -> [protein]-L-cysteine + H+ + palmitate  (cytosol)
   Genes: ENSCCRG00000024020 or ENSCCRG00000041323 or ENSCCRG00000050521 or ENSCCRG00000051608

63. HMR_9500, EC 2.1.1.77
   [protein]-L-isoaspartate-methyl ester + H+ + SAH <-> [protein]-L-isoaspartate + SAM  (cytosol)
   Genes: ENSCCRG00000030226

64. HMR_9501, EC 1.6.2.4
   2 ferrocytochrome C + H+ + NADP+ <-> 2 ferricytochrome C + NADPH  (cytosol)
   Genes: ENSCCRG00000004762 or ENSCCRG00000004902 or ENSCCRG00000023100 or ENSCCRG00000026417

65. HMR_9502, EC 3.4.21.26
   H2O + oxytocin -> glycinamide + H+ + oxytocin 1-8  (cytosol)
   Genes: ENSCCRG00000010038 or ENSCCRG00000010847

66. HMR_9503, EC 2.7.11.14
   ATP + rhodopsin -> ADP + phosphorhodopsin  (cytosol)
   Genes: ENSCCRG00000006004 or LOC109087165 or ENSCCRG00000029499 or ENSCCRG00000034640 or grk7a

67. HMR_9504, EC 2.1.1.67
   6-methylmercaptopurine + H+ + SAH <-> SAM + thiopurine  (cytosol)
   Genes: ENSCCRG00000022073 or ENSCCRG00000026160

68. HMR_9505, EC 6.3.2.25
   ADP + alpha tubulin + H+ + Pi <-> ATP + detyrosinated alpha-tubulin + tyrosine  (cytosol)
   Genes: ENSCCRG00000023529 or ENSCCRG00000037408 or ENSCCRG00000041667 or ENSCCRG00000050885 or ENSCCRG00000050892

69. HMR_9506, EC 3.1.3.32
   3-phosphopolynucleotide + H2O -> Pi + polynucleotide  (cytosol)
   Genes: ENSCCRG00000004932

70. HMR_9507, EC 3.1.3.33
   5-phosphopolynucleotide + H2O -> Pi + polynucleotide  (cytosol)
   Genes: ENSCCRG00000001315 or ENSCCRG00000018127 or ENSCCRG00000034785

71. HMR_9508, EC 2.7.7.50
   (5)ppPur-mRNA + GTP <-> G(5)pppR-RNA + PPi  (cytosol)
   Genes: ENSCCRG00000001315 or ENSCCRG00000018127 or ENSCCRG00000034785

72. HMR_9509, EC 2.1.1.56
   G(5)pppR-RNA + SAM <-> m7G(5')pppR-RNA + SAH  (cytosol)
   Genes: ENSCCRG00000000767 or ENSCCRG00000029572

73. HMR_9510, EC 2.1.1.57
   H+ + m7G(5')pppRm-RNA (mRNA containing a 2'-O-methylpurine cap) + SAH <-> m7G(5')pppR-RNA + SAM  (cytosol)
   Genes: ENSCCRG00000012138 or ENSCCRG00000019392

74. HMR_9511, EC 2.1.1.62
   H+ + m7G(5')pppm6Am (mRNA containing an N6,2'-O-dimethyladenosine cap) + SAH <-> m7G(5')pppAm + SAM  (cytosol)
   Genes: ENSCCRG00000003090 or ENSCCRG00000016154

75. HMR_9512, EC 2.3.1.97
   CoA + N-tetradecanoylglycylpeptide <-> glycylpeptide + myristoyl-CoA  (cytosol)
   Genes: ENSCCRG00000001870 or ENSCCRG00000011963 or ENSCCRG00000030803 or ENSCCRG00000033690 or ENSCCRG00000039723

76. HMR_9513, EC 3.5.3.18
   H2O + NG,NG-dimethyl-L-arginine -> citrulline + dimethylamine  (cytosol)
   Genes: ENSCCRG00000016047 or ENSCCRG00000051598

77. HMR_9514, EC 1.14.13.8
   NADPH + O2 + trimethylamine -> H2O + NADP+ + trimethylamine-N-oxide  (cytosol)
   Genes: ENSCCRG00000035405 or ENSCCRG00000036846

78. HMR_9515, EC 3.1.1.53
   H2O + N-acetyl-O-acetylneuraminate -> acetate + N-acetylneuraminate  (cytosol)
   Genes: ENSCCRG00000042263

79. HMR_9518, EC 2.4.2.29
   guanine + tRNA-queuine <-> queuine + tRNA-guanine  (cytosol)
   Genes: ENSCCRG00000019738 or ENSCCRG00000024957 or ENSCCRG00000029555 or LOC109085567 or ENSCCRG00000032093

80. HMR_9519, EC 2.1.1.214, 2.1.1.215, 2.1.1.216
   H+ + SAH + tRNA containing N2-methylguanine <-> SAM + tRNA-guanine  (cytosol)
   Genes: ENSCCRG00000006953 or LOC109091941 or ENSCCRG00000022240 or ENSCCRG00000027491 or ENSCCRG00000045865 or ENSCCRG00000046038 or ENSCCRG00000046292

81. HMR_9520, EC 2.1.1.33
   SAH + tRNA containing N7-methylguanine <-> SAM + tRNA-guanine  (cytosol)
   Genes: ENSCCRG00000034852

82. HMR_9521, EC 2.8.1.-
   H+ + SAH + tRNA containing 5-methylaminomethyl-2-thiouridylate <-> SAM + tRNA containing 5-aminomethyl-2-thiouridine  (cytosol)
   Genes: ENSCCRG00000000189 or ENSCCRG00000000259

83. HMR_9523, EC 2.5.1.75
   PPi + tRNA containing 6-isopentenyladenosine <-> dimethylallyl-PP + tRNA  (cytosol)
   Genes: ENSCCRG00000009888 or ENSCCRG00000012156 or ENSCCRG00000019693 or ENSCCRG00000037748

84. HMR_9524, EC 5.4.99.12
   tRNA-pseudouridine <-> tRNA-uridine  (cytosol)
   Genes: ENSCCRG00000016973 or ENSCCRG00000017011 or ENSCCRG00000049457

85. HMR_9528, EC 2.7.11.15
   [beta-adrenergic-receptor] + ATP + H+ -> ADP + phospho-[beta adrenergic receptor]  (cytosol)
   Genes: ENSCCRG00000027536 or ENSCCRG00000035554

86. HMR_9529, EC 3.5.1.28
   H2O + N-acetylmuramoyl-ala -> alanine + N-acetylmuramate  (cytosol)
   Genes: ENSCCRG00000004994 or ENSCCRG00000017671 or ENSCCRG00000020355 or ENSCCRG00000024093 or ENSCCRG00000048406

87. Hydrolysis of Alanylalanine
   H2O + D-alanyl-D-alanine <-> 2 alanine  (cytosol)
   Genes: ENSCCRG00000020392 or ENSCCRG00000021131
   Evidence: PMID 6993048, 4919261, 20178671, 12473676

88. HMR_9530, EC 3.5.1.26
   H2O + N4-(acetyl-beta-D-glucosaminyl)asparagine -> aspartate + H+ + N-acetyl-beta-D-glucosaminylamine  (cytosol)
   Genes: aga

89. HMR_9531, EC 3.5.1.52
   4-N-(n-acetyl-D-glucosaminyl)-protein + H2O -> N-acetyl-beta-D-glucosaminylamine + peptide-L-aspartate  (cytosol)
   Genes: ENSCCRG00000020431 or LOC109066324

90. HMR_9532, EC 1.14.11.16
   AKG + O2 + peptide-L-aspartate -> CO2 + peptide-3-hydroxy-L-aspartate + succinate  (cytosol)
   Genes: ENSCCRG00000001181 or LOC109100806 or LOC109056102

91. HMR_9534, EC 3.5.1.4
   (indol-3-yl)acetamide + H2O -> H+ + indoleacetate + NH3  (cytosol)
   Genes: ENSCCRG00000017057 or ENSCCRG00000023494 or faah2b

92. HMR_9535, EC 2.7.11.4
   3-methyl-2-oxobutanoate-dehydrogenase-phosphate + ADP <-> 3-methyl-2-oxobutanoate-dehydrogenase + ATP + H+  (cytosol)
   Genes: ENSCCRG00000029238 or ENSCCRG00000047985 or ENSCCRG00000050512

93. HMR_9536, EC 3.1.4.43
   H2O + sn-glycero-3-phospho-1-inositol -> glycerol + H+ + inositol-1-phosphate  (cytosol)
   Genes: ENSCCRG00000022066 or ENSCCRG00000024744 or ENSCCRG00000036785 or ENSCCRG00000047750

94. HMR_9537, EC 3.1.4.44
   H2O + sn-glycero-3-phospho-1-inositol -> H+ + inositol + sn-glycerol-3-phosphate  (cytosol)
   Genes: ENSCCRG00000045331

95. HMR_9541, EC 2.3.2.8
   H+ + L-arginyl-protein + tRNA(arg) <-> [protein] + L-arginyl-tRNA(arg)  (cytosol)
   Genes: ENSCCRG00000005562 or ENSCCRG00000047389

Subsystem: Isolated